Tetrahydrofolate biosynthesis in Ulvibacterium marinum

Class: Cofactor biosynthesis. Proteins placed by automatic annotation (unreviewed entries).

Sub-pathway: 2-amino-4-hydroxy-6-hydroxymethyl-7,8-dihydropteridine diphosphate from 7,8-dihydroneopterin triphosphate
Step 3 of 4: dihydroneopterin aldolase (EC 4.1.2.25). Genes: folB (D7Z94_02900, A0A3B0CHF2)
  7,8-dihydroneopterin = 6-hydroxymethyl-7,8-dihydropterin + glycolaldehyde [RHEA:10540]

Sub-pathway: 7,8-dihydrofolate from 2-amino-4-hydroxy-6-hydroxymethyl-7,8-dihydropteridine diphosphate and 4-aminobenzoate
Step 1 of 2: dihydropteroate synthase (EC 2.5.1.15). Genes: folP (D7Z94_16690, A0A3B0C3K6)
  (7,8-dihydropterin-6-yl)methyl diphosphate + 4-aminobenzoate = 7,8-dihydropteroate + diphosphate [RHEA:19949]

Sub-pathway: 5,6,7,8-tetrahydrofolate from 7,8-dihydrofolate
Step 1 of 1: dihydrofolate reductase (EC 1.5.1.3). Genes: D7Z94_20665 (A0A3B0BZN3)
  (6S)-5,6,7,8-tetrahydrofolate + NADP(+) = 7,8-dihydrofolate + NADPH + H(+) [RHEA:15009]

Not placed at a step:
Other members. Genes: folK (D7Z94_14810, A0A3B0C4S9)
